Protein translocation > nucleus > nucleocytoplasmic transport > nuclear pore complex (NPC) > central subcomplex > nucleoporin (NUP35)
Zea mays, MapMan bin assignment (PLAZA 5.0)

Identifier: 23.5.1.1.6.5
Parent bin: Protein translocation > nucleus > nucleocytoplasmic transport > nuclear pore complex (NPC) > central subcomplex

Genes assigned to this bin (3):
- LOC100216910 (Nuclear pore complex protein NUP35)
- LOC100285840 (MPPN domain containing protein)
- Zm00001eb293750
